A KEGG organism pathway
Organism: Solicola gregarius (Prokaryotes > Bacteria > Actinomycetota > Solicola)
The steps and any description are KEGG's general ones. This genome's genes are matched to them by orthology.

Reaction sequence 1 (genes listed for only part of it):
(1) D-Glucose 1-phosphate => dTDP-glucose. dTTP + D-Glucose 1-phosphate <=> Diphosphate + dTDP-glucose (R02328, EC 2.7.7.24). Catalysed by glucose-1-phosphate thymidylyltransferase: rfbA (L0C25_05500).
(2) dTDP-glucose => dTDP-4-oxo-6-deoxy-D-glucose. dTDP-glucose <=> dTDP-4-oxo-6-deoxy-D-glucose + H2O (R06513, EC 4.2.1.46). Catalysed by dTDP-glucose 4,6-dehydratase: rfbB (L0C25_05505).
(3) dTDP-4-oxo-6-deoxy-D-glucose => dTDP-4-dehydro-beta-L-rhamnose. Reaction R06514. No gene is listed for this step.
(4) dTDP-4-dehydro-beta-L-rhamnose => dTDP-L-rhamnose. Reaction R02777. No gene is listed for this step.

Further reactions:
D-Glucose 1-phosphate <=> D-Glucose 6-phosphate (R08639, EC 5.4.2.2). Catalysed by phosphoglucomutase: pgm (L0C25_08070).
D-Glucose 6-phosphate <=> 1D-myo-Inositol 3-phosphate (R07324, EC 5.5.1.4). Catalysed by myo-inositol-1-phosphate synthase: L0C25_09805.
1D-myo-Inositol 3-phosphate => myo-Inositol. 1D-myo-Inositol 3-phosphate + H2O <=> myo-Inositol + Orthophosphate (R01187, EC 3.1.3.25). Catalysed by myo-inositol-1(or 4)-monophosphatase: L0C25_22565.
myo-Inositol => 2,4,6/3,5-Pentahydroxycyclohexanone. myo-Inositol + NAD+ <=> 2,4,6/3,5-Pentahydroxycyclohexanone + NADH + H+ (R01183, EC 1.1.1.18). Catalysed by myo-inositol 2-dehydrogenase / D-chiro-inositol 1-dehydrogenase: L0C25_23275.
D-Glucose => D-Glucose 6-phosphate. ATP + D-Glucose <=> ADP + D-Glucose 6-phosphate (R00299, EC 2.7.1.2). Catalysed by glucokinase: L0C25_16565, L0C25_23285, L0C25_23290.

The pathway described above: Streptomycin biosynthesis - Solicola gregarius
KEGG pathway sgrg00521
Class: Metabolism > Biosynthesis of other secondary metabolites
